# Carbon fixation in photosynthetic organisms - Baekduia alba
KEGG pathway bala00710
Organism: Baekduia alba (Prokaryotes > Bacteria > Actinomycetota > Baekduia)
The steps and any description are KEGG's general ones. This genome's genes are matched to them by orthology.
Class: Metabolism > Energy metabolism

[CAM (Crassulacean acid metabolism), dark (module M00168, complete in this genome)]
1) Phosphoenolpyruvate + CO2 => Oxaloacetate. Orthophosphate + Oxaloacetate <=> H2O + Phosphoenolpyruvate + CO2 (R00345, EC 4.1.1.31). Catalysed by phosphoenolpyruvate carboxylase: ppc (DSM104299_05301).
2) Oxaloacetate => (S)-Malate. (S)-Malate + NAD+ <=> Oxaloacetate + NADH + H+ (R00342, EC 1.1.1.37). Catalysed by malate dehydrogenase: mdh (DSM104299_01048).

[Reductive pentose phosphate cycle (Calvin cycle) (module M00165, partly present)]
1) CO2 + D-Ribulose 1,5-bisphosphate => 3-Phospho-D-glycerate. Reaction R00024. No gene is listed for this step.
2) 3-Phospho-D-glycerate => 3-Phospho-D-glyceroyl phosphate. ATP + 3-Phospho-D-glycerate <=> ADP + 3-Phospho-D-glyceroyl phosphate (R01512, EC 2.7.2.3). Catalysed by phosphoglycerate kinase: pgk (DSM104299_01646).
3) 3-Phospho-D-glyceroyl phosphate => D-Glyceraldehyde 3-phosphate. D-Glyceraldehyde 3-phosphate + Orthophosphate + NAD+ <=> 3-Phospho-D-glyceroyl phosphate + NADH + H+ (R01061, EC 1.2.1.12). Catalysed by glyceraldehyde 3-phosphate dehydrogenase (phosphorylating): gap (DSM104299_01645).
4) D-Glyceraldehyde 3-phosphate <=> Glycerone phosphate (R01015, EC 5.3.1.1). Catalysed by triosephosphate isomerase (TIM): tpiA (DSM104299_01647).
5) D-Glyceraldehyde 3-phosphate + Glycerone phosphate => D-Fructose 1,6-bisphosphate. Reaction R01068. No gene is listed for this step.
6) D-Fructose 1,6-bisphosphate => D-Fructose 6-phosphate. D-Fructose 1,6-bisphosphate + H2O <=> D-Fructose 6-phosphate + Orthophosphate (R00762, EC 3.1.3.11). Catalysed by fructose-1,6-bisphosphatase II: glpX (DSM104299_01350).
7) D-Fructose 6-phosphate + D-Glyceraldehyde 3-phosphate <=> D-Erythrose 4-phosphate + D-Xylulose 5-phosphate (R01067, EC 2.2.1.1). Catalysed by transketolase: tkt (DSM104299_00113), aptA (DSM104299_05327), aptB (DSM104299_05328).
8) D-Erythrose 4-phosphate + Glycerone phosphate => Sedoheptulose 1,7-bisphosphate. Reaction R01829. No gene is listed for this step.
9) From the product of step 7: D-Erythrose 4-phosphate + D-Fructose 6-phosphate => Sedoheptulose 7-phosphate + D-Glyceraldehyde 3-phosphate. Sedoheptulose 7-phosphate + D-Glyceraldehyde 3-phosphate <=> D-Erythrose 4-phosphate + D-Fructose 6-phosphate (R08575, EC 2.2.1.2). Catalysed by transaldolase: tal (DSM104299_01342).
10) From the product of step 8: Sedoheptulose 1,7-bisphosphate => Sedoheptulose 7-phosphate. Reaction R01845. No gene is listed for this step.
11) Sedoheptulose 7-phosphate + D-Glyceraldehyde 3-phosphate <=> D-Ribose 5-phosphate + D-Xylulose 5-phosphate (R01641, EC 2.2.1.1). Catalysed by transketolase: tkt, aptA, aptB.
12) D-Ribose 5-phosphate <=> D-Ribulose 5-phosphate (R01056, EC 5.3.1.6). Catalysed by ribose 5-phosphate isomerase A: rpiA (DSM104299_01533); ribose 5-phosphate isomerase B: rpiB (DSM104299_01423).
13) From the product of step 11: D-Xylulose 5-phosphate => D-Ribulose 5-phosphate. D-Ribulose 5-phosphate <=> D-Xylulose 5-phosphate (R01529, EC 5.1.3.1). Catalysed by ribulose-phosphate 3-epimerase: rpe (DSM104299_02407).
14) D-Ribulose 5-phosphate => D-Ribulose 1,5-bisphosphate. Reaction R01523. No gene is listed for this step.

[Further reactions]
* Pyruvate => Phosphoenolpyruvate. ATP + Pyruvate + Orthophosphate <=> AMP + Phosphoenolpyruvate + Diphosphate (R00206, EC 2.7.9.1). Catalysed by pyruvate, orthophosphate dikinase: ppdK_1 (DSM104299_00474), ppdK_2 (DSM104299_03069).

[Modules complete in this genome]
* CAM (Crassulacean acid metabolism), dark (M00168)
